# Chromatin organisation > post-translational histone modification > histone phosphorylation

Organism: Manihot esculenta
Source: MapMan bin assignment (MapMan store resource 540)

Chromatin organisation > post-translational histone modification > histone phosphorylation > protein kinase (AURORA) (2):
- LOC110614614 (serine/threonine-protein kinase Aurora-3)
- LOC110603411 (serine/threonine-protein kinase Aurora-1)

Chromatin organisation > post-translational histone modification > histone phosphorylation > protein kinase (MLK) (7):
- LOC110600977 (casein kinase 1-like protein HD16)
- LOC110610726 (casein kinase 1-like protein HD16)
- LOC110613542 (casein kinase 1-like protein HD16)
- LOC110602914 (casein kinase 1-like protein HD16)
- LOC110626517 (casein kinase 1-like protein HD16)
- LOC110620780 (casein kinase 1-like protein HD16)
- LOC110603635 (casein kinase 1-like protein HD16)

Chromatin organisation > post-translational histone modification > histone phosphorylation > protein kinase (Haspin) (1):
LOC110622883

Identifier: 12.3.3
Parent bin: Chromatin organisation > post-translational histone modification
Child terms with annotated genes: Chromatin organisation > post-translational histone modification > histone phosphorylation > protein kinase (AURORA) (2); Chromatin organisation > post-translational histone modification > histone phosphorylation > protein kinase (MLK) (7); Chromatin organisation > post-translational histone modification > histone phosphorylation > protein kinase (Haspin) (1)
